One subsystem of 2714358.3 (emmamglass/ProbioticsAndWomensHealth), a genome-scale metabolic model of Pusillibacter faecalis: 20 reactions and 3 genes.
The model file names no subsystems; reactions are grouped by the subsystem or pathway that their identifiers have in BiGG, VMH, KEGG or MetaCyc, so a group may be only a fragment of its pathway.
Identifiers like bfr:BF1290 are KEGG genes, often of other species, which seem to stand in for this genome's matching genes.

reaction | equation | compartment | EC | gene rule | PMID
Trichloroethanol:NAD+ oxidoreductase | Chloral hydrate + NADH + H+ <=> Trichloroethanol + H2O + NAD | cytosol | 1.1.1.1 | bfr:BF1290 or rme:Rmet_4943 | -
glutathione-S-transferase | 2,3-Epoxyaflatoxin B1 + GSH <=> Aflatoxin B1exo-8,9-epoxide-GSH | cytosol | 2.5.1.18 | abs:AZOBR_p1130155 | -
1,1-Dichloroethylene-Epoxide:Glutathione S-(Chloroepoxyethyl)Transferase [2-(S-Glutathionyl)Acetyl-Chloride-Forming] | 2,2-Dichlorooxirane + GSH <=> 2-(S-Glutathionyl)acetyl chloride + H+ + Cl- | cytosol | 2.5.1.18 | abs:AZOBR_p1130155 | -
Trichloroethene:Glutathione S-(1,2-Dichlorovinyl)Transferase | TCE + GSH <=> DCVG + H+ + Cl- | cytosol | 2.5.1.18 | abs:AZOBR_p1130155 | -
2-(S-Glutathionyl)Acetyl-Chloride:Glutathione 2-(S-Glutathionyl)Acetyltransferase | GSH + 2-(S-Glutathionyl)acetyl chloride <=> 2-(S-Glutathionyl)acetyl glutathione + H+ + Cl- | cytosol | 2.5.1.18 | abs:AZOBR_p1130155 | -
Chloroacetyl-Chloride:Glutathione S-Chloroacetyltransferase | Chloroacetyl chloride + GSH <=> S-(2-Chloroacetyl)glutathione + H+ + Cl- | cytosol | 2.5.1.18 | abs:AZOBR_p1130155 | -
1-Nitro-5-Hydroxy-6-Glutathionyl-5,6-Dihydronaphthalene Glutathione-Lyase (Epoxide-Forming) | 1-Nitronaphthalene-5,6-oxide + GSH <=> 1-Nitro-5-hydroxy-6-glutathionyl-5,6-dihydronaphthalene | cytosol | 2.5.1.18 | abs:AZOBR_p1130155 | -
1-Nitro-7-Hydroxy-8-Glutathionyl-7,8-Dihydronaphthalene Glutathione-Lyase (Epoxide-Forming) | 1-Nitronaphthalene-7,8-oxide + GSH <=> 1-Nitro-7-hydroxy-8-glutathionyl-7,8-dihydronaphthalene | cytosol | 2.5.1.18 | abs:AZOBR_p1130155 | -
2,3-Dihydro-2-S-Glutathionyl-3-Hydroxy Bromobenzene Glutathione-Lyase (Epoxide-Forming) | Bromobenzene-2,3-oxide + GSH <=> 2,3-Dihydro-2-S-glutathionyl-3-hydroxy bromobenzene | cytosol | 2.5.1.18 | abs:AZOBR_p1130155 | -
7,8-dihydro-7-hydroxy-8-S-glutathionyl-benzo[a]pyrene hydrolase | Benzo[a]pyrene-cis-7,8-dihydrodiol + GSH <=> 7,8-Dihydro-7-hydroxy-8-S-glutathionyl-benzo[a]pyrene + H2O | cytosol | 2.5.1.18 | abs:AZOBR_p1130155 | -
(1S)-Hydroxy-(2S)-Glutathionyl-1,2-Dihydronaphthalene Glutathione-Lyase (Epoxide-Forming) | (1S,2R)-Naphthalene epoxide + GSH <=> (1S)-Hydroxy-(2S)-glutathionyl-1,2-dihydronaphthalene | cytosol | 2.5.1.18 | abs:AZOBR_p1130155 | -
S-(2,2-Dichloro-1-Hydroxy)Ethyl-Glutathione 2,2-Dichloroacetaldehyde-Lyase (Glutathione-Forming) | 2,2-Dichloroacetaldehyde + GSH <=> S-(2,2-Dichloro-1-hydroxy)ethyl glutathione | cytosol | 2.5.1.18 | abs:AZOBR_p1130155 | -
4,5-Dihydro-4-Hydroxy-5-S-Glutathionyl-Benzo[A]Pyrene Glutathione-Lyase (Epoxide-Forming) | Benzo[a]pyrene-4,5-oxide + GSH <=> 4,5-Dihydro-4-hydroxy-5-S-glutathionyl-benzo[a]pyrene | cytosol | 2.5.1.18 | abs:AZOBR_p1130155 | -
2-Bromoacetaldehyde:Glutathione S-(Formylmethyl)Transferase | 2-Bromoacetaldehyde + GSH <=> HBr + S-(Formylmethyl)glutathione + H+ | cytosol | 2.5.1.18 | abs:AZOBR_p1130155 | -
1,2-Dibromoethane:Glutathione Ethylenetransferase | 1,2-Dibromoethane + GSH <=> Glutathione episulfonium ion + H+ + 2 HBr | cytosol | 2.5.1.18 | abs:AZOBR_p1130155 | -
(1R)-Glutathionyl-(2R)-Hydroxy-1,2-Dihydronaphthalene Glutathione-Lyase (Epoxide-Forming) | GSH + (1S,2R)-Naphthalene epoxide <=> (1R)-Glutathionyl-(2R)-hydroxy-1,2-dihydronaphthalene | cytosol | 2.5.1.18 | abs:AZOBR_p1130155 | -
3,4-Dihydro-3-Hydroxy-4-S-Glutathionyl Bromobenzene Glutathione-Lyase (Epoxide-Forming) | Bromobenzene-3,4-oxide + GSH <=> 3,4-Dihydro-3-hydroxy-4-S-glutathionyl bromobenzene | cytosol | 2.5.1.18 | abs:AZOBR_p1130155 | -
1-Nitro-5-Glutathionyl-6-Hydroxy-5,6-Dihydronaphthalene Glutathione-Lyase (Epoxide-Forming) | GSH + 1-Nitronaphthalene-5,6-oxide <=> 1-Nitro-5-glutathionyl-6-hydroxy-5,6-dihydronaphthalene | cytosol | 2.5.1.18 | abs:AZOBR_p1130155 | -
(1R)-Hydroxy-(2R)-Glutathionyl-1,2-Dihydronaphthalene Glutathione-Lyase (Epoxide-Forming) | (1R,2S)-Naphthalene epoxide + GSH <=> (1R)-Hydroxy-(2R)-glutathionyl-1,2-dihydronaphthalene | cytosol | 2.5.1.18 | abs:AZOBR_p1130155 | -
1-Nitro-7-Glutathionyl-8-Hydroxy-7,8-Dihydronaphthalene Glutathione-Lyase (Epoxide-Forming) | GSH + 1-Nitronaphthalene-7,8-oxide <=> 1-Nitro-7-glutathionyl-8-hydroxy-7,8-dihydronaphthalene | cytosol | 2.5.1.18 | abs:AZOBR_p1130155 | -

Genes: bfr:BF1290, rme:Rmet_4943, abs:AZOBR_p1130155

Subsystem: Metabolism of xenobiotics by cytochrome P450